# Glutathione metabolism - Isoalcanivorax pacificus
KEGG pathway apac00480
Organism: Isoalcanivorax pacificus (Prokaryotes > Bacteria > other Gammaproteobacteria > Isoalcanivorax)
Projected from a reference pathway through KEGG orthologs, so not all of it need apply to this organism.
Class: Metabolism > Metabolism of other amino acids

Glutathione biosynthesis, glutamate => glutathione (module M00118, complete in this genome)
1. L-Glutamate => gamma-L-Glutamyl-L-cysteine. ATP + L-Glutamate + L-Cysteine <=> ADP + Orthophosphate + gamma-L-Glutamyl-L-cysteine (R00894, EC 6.3.2.2). Catalysed by glutamate---cysteine ligase: S7S_02110.
2. gamma-L-Glutamyl-L-cysteine => Glutathione. ATP + gamma-L-Glutamyl-L-cysteine + Glycine <=> ADP + Orthophosphate + Glutathione (R00497, EC 6.3.2.3). Catalysed by glutathione synthase: S7S_17950.

Further reactions
- NADPH + Glutathione disulfide => NADP+ + Glutathione. 2 Glutathione + NADP+ <=> Glutathione disulfide + NADPH + H+ (R00115, EC 1.8.1.7). Catalysed by glutathione reductase (NADPH): S7S_09495.
- Glutathione => Glutathione disulfide. Hydrogen peroxide + 2 Glutathione <=> Glutathione disulfide + 2 H2O (R00274, EC 1.11.1.9). Catalysed by glutathione peroxidase: S7S_17250, S7S_17470.
- Glutathione => Cys-Gly + L-Glutamate. Glutathione + H2O <=> Cys-Gly + L-Glutamate (R00494, EC 3.4.19.13). Catalysed by gamma-glutamyltranspeptidase / glutathione hydrolase: S7S_00535.
- Cys-Gly => Glycine + L-Cysteine. Cys-Gly + H2O <=> L-Cysteine + Glycine (R00899, EC 3.4.11.1, 3.4.11.2). Catalysed by leucyl aminopeptidase: S7S_03550; aminopeptidase N: pepN (S7S_10245).
- Glutathione + L-Amino acid => (5-L-Glutamyl)-L-amino acid + Cys-Gly. Glutathione + L-Amino acid <=> Cys-Gly + (5-L-Glutamyl)-L-amino acid (R01262, EC 2.3.2.2). Catalysed by gamma-glutamyltranspeptidase / glutathione hydrolase: S7S_00535.
- RX + Glutathione => R-S-Glutathione. RX + Glutathione <=> Halide + R-S-Glutathione (R03522, EC 2.5.1.18). Catalysed by glutathione S-transferase: S7S_06555, S7S_17325, S7S_13185, S7S_00725, S7S_01855, S7S_01965.
- R-S-Glutathione => R-S-Cysteinylglycine + L-Glutamate. R-S-Glutathione + H2O <=> R-S-Cysteinylglycine + L-Glutamate (R03916, EC 2.3.2.2). Catalysed by gamma-glutamyltranspeptidase / glutathione hydrolase: S7S_00535.
- R-S-Cysteinylglycine => S-Substituted L-cysteine + Glycine. R-S-Cysteinylglycine + H2O <=> S-Substituted L-cysteine + Glycine (R04951, EC 3.4.11.1, 3.4.11.2). Catalysed by leucyl aminopeptidase: S7S_03550; aminopeptidase N: pepN.
- Glutathione <=> Cys-Gly + 5-Oxoproline (R11861, EC 4.3.2.7). Catalysed by glutathione-specific gamma-glutamylcyclotransferase: S7S_16825.
- Glutathione => Glutathione disulfide. 2 Glutathione + ROOH <=> Glutathione disulfide + H2O + ROH (R12578, EC 1.11.1.27). Catalysed by glutathione-dependent peroxiredoxin: S7S_17340.
- NADP+ => NADPH. Isocitrate + NADP+ <=> 2-Oxoglutarate + CO2 + NADPH + H+ (R00267, EC 1.1.1.42). Catalysed by isocitrate dehydrogenase: S7S_08930.
- Putrescine => Spermidine. S-Adenosylmethioninamine + Putrescine <=> 5'-Methylthioadenosine + Spermidine (R01920, EC 2.5.1.16). Catalysed by spermidine synthase: S7S_16925.
- Cadaverine => Aminopropylcadaverine. S-Adenosylmethioninamine + Cadaverine <=> 5'-Methylthioadenosine + Aminopropylcadaverine (R08359, EC 2.5.1.16). Catalysed by spermidine synthase: S7S_16925.

Modules complete in this genome
- Glutathione biosynthesis, glutamate => glutathione (M00118)
